Pathway: Ascorbate and aldarate metabolism - Corynebacterium frankenforstense
KEGG pathway cfk00053
Organism: Corynebacterium frankenforstense (Prokaryotes > Bacteria > Actinomycetota > Corynebacterium)
The steps and any description are KEGG's general ones. This genome's genes are matched to them by orthology.
Class: Metabolism > Carbohydrate metabolism

## Reactions
  UDP-glucose => UDP-glucuronate. UDP-glucose + H2O + 2 NAD+ <=> UDP-glucuronate + 2 NADH + 2 H+ (R00286, EC 1.1.1.22). Catalysed by UDPglucose 6-dehydrogenase: CFRA_10810.
  Ascorbate => L-Ascorbate 6-phosphate. Protein N(pi)-phospho-L-histidine + Ascorbate <=> Protein histidine + L-Ascorbate 6-phosphate (R07671, EC 2.7.1.194). Catalysed by ascorbate PTS system EIIA or EIIAB component: CFRA_08885; ascorbate PTS system EIIC component: CFRA_08890.
  L-Ribulose 5-phosphate <=> D-Xylulose 5-phosphate (R05850, EC 5.1.3.4). Catalysed by L-ribulose-5-phosphate 4-epimerase: CFRA_09120.
